beta-Lactam resistance - Clavibacter zhangzhiyongii
KEGG pathway czh01501
Organism: Clavibacter zhangzhiyongii (Prokaryotes > Bacteria > Actinomycetota > Clavibacter)
Projected from a reference pathway through KEGG orthologs, so not all of it need apply to this organism.
Class: Human Diseases > Drug resistance: antimicrobial

Interactions and regulation (reference wiring, genes placed by orthology)
- H9X71_13985 [penP] inhibits beta-Lactam antibiotics.
- beta-Lactam antibiotics inhibits H9X71_09395 [ftsI].
- beta-Lactam antibiotics indirectly activates H9X71_03630 [oppF]/H9X71_07620 [oppF].
- beta-Lactam antibiotics activates H9X71_14205 [blaR1].

Genes
- H9X71_03630: ABC transporter ATP-binding protein [K10823]
- H9X71_07620: ABC transporter ATP-binding protein [K10823]
- H9X71_14205: M56 family metallopeptidase [K02172]
- bla (H9X71_13335): class
- H9X71_13985: serine hydrolase [K17836; EC 3.5.2.6]
- H9X71_09395: penicillin-binding protein 2 [K03587; EC 3.4.16.4]
